Organism: Daejeonella rubra. Proteins placed by automatic annotation (unreviewed entries).

Sub-pathway: glycine from L-threonine
Step 2 of 2: glycine C-acetyltransferase (EC 2.3.1.29). Genes: kbl (SAMN05421813_11162, A0A1G9SX70)
  glycine + acetyl-CoA = (2S)-2-amino-3-oxobutanoate + CoA [RHEA:20736]

Pathway: L-threonine degradation via oxydo-reductase pathway (amino-acid degradation) in Daejeonella rubra.
